Organism: Zea mays
Source: MapMan bin assignment (PLAZA 5.0)

Genes assigned to this bin (2):
- LOC100193520 (phosphopantothenate--cysteine ligase)
- LOC100283870 (phosphopantothenate--cysteine ligase)

MapMan bin: Coenzyme metabolism > coenzyme A biosynthesis > phosphopantothenoylcysteine synthetase
Identifier: 7.4.3
Parent bin: Coenzyme metabolism > coenzyme A biosynthesis
